One subsystem of EMBL GEMs Streptomyces katrae S3, a genome-scale metabolic model of Streptomyces katrae S3: 3 reactions and 2 genes.
The model file names no subsystems; reactions are grouped by the subsystem or pathway that their identifiers have in BiGG, VMH, KEGG or MetaCyc, so a group may be only a fragment of its pathway.

reaction | equation | compartment | EC | gene rule | PMID
Dehydrogluconokinase | ATP + 2 H+ + 2-Dehydro-D-gluconate -> ADP + 6-Phospho-2-dehydro-D-gluconate | cytosol | 2.7.1.13 | WP_079431012.1 | -
Phosphogluconate 2 dehydrogenase | NADPH + 6-Phospho-2-dehydro-D-gluconate <-> 6-Phospho-D-gluconate + 2 H+ + NADP+ | cytosol | 1.1.1.43 | WP_079431030.1 | -
GADktpp | FAD [cytosol] + D-Gluconate [periplasm] <-> FADH2 [cytosol] + 2-Dehydro-D-gluconate [periplasm] | several | 1.1.99.3 | - | -

Genes: WP_079431012.1, WP_079431030.1

Subsystem: Glycolysis